MapMan bin: Coenzyme metabolism > pyridoxalphosphate synthesis > pyridoxal 5'-phosphate synthase complex
Species: Arabidopsis thaliana
Database: MapMan bin assignment (Mercator4 X4, Ensembl Plants 39)
Identifier: 7.7.1
Parent bin: Coenzyme metabolism > pyridoxalphosphate synthesis
Child terms with annotated genes: Coenzyme metabolism > pyridoxalphosphate synthesis > pyridoxal 5'-phosphate synthase complex > synthase component (2); Coenzyme metabolism > pyridoxalphosphate synthesis > pyridoxal 5'-phosphate synthase complex > glutaminase component (1)

Coenzyme metabolism > pyridoxalphosphate synthesis > pyridoxal 5'-phosphate synthase complex > synthase component (2):
- PDX1.1 (pyridoxine biosynthesis 1.1)
- RSR4 (Aldolase-type TIM barrel family protein)

Coenzyme metabolism > pyridoxalphosphate synthesis > pyridoxal 5'-phosphate synthase complex > glutaminase component (1):
- PDX2 (pyridoxine biosynthesis 2)
